EMBL GEMs Enterovibrio pacificus CAIM 1920: genome-scale metabolic model of Enterovibrio pacificus CAIM 1920
Built automatically with CarveMe from the RefSeq genome (Machado et al. 2018, PMID 30192979).

The model has 1939 reactions, 1341 metabolites and 960 genes. Metabolites by compartment: cytosol 850, periplasm 269, extracellular space 222.
The model file names no subsystems; reactions are grouped by the subsystem or pathway that their identifiers have in BiGG, VMH, KEGG or MetaCyc, so a group may be only a fragment of its pathway.

Subsystems (reactions, genes):
- Exchange and demand reactions: 219, 0
- Transport, Outer Membrane Porin: 170, 8
- Cofactor and Prosthetic Group Biosynthesis: 168, 166
- Transport, Inner Membrane: 157, 97
- Glycerophospholipid metabolism: 144, 21
- Cell Envelope Biosynthesis: 113, 41
- Nucleotide Salvage Pathway: 104, 68
- Alternate Carbon Metabolism: 82, 77
- Transport: 68, 78
- Membrane Lipid Metabolism: 57, 31
- Lipopolysaccharide Biosynthesis / Recycling: 50, 36
- Inorganic Ion Transport and Metabolism: 46, 35
- Transport, extracellular: 35, 20
- Murein Recycling: 33, 30
- Arginine and proline metabolism: 30, 27
- Oxidative Phosphorylation: 27, 36
- Transport, Outer Membrane: 26, 17
- Purine and Pyrimidine Biosynthesis: 23, 26
- Methionine Metabolism: 20, 16
- Reactions with no subsystem: 20, 16
- Glycolysis / Gluconeogenesis: 19, 26
- Tyrosine, Tryptophan, and Phenylalanine Metabolism: 18, 18
- PHAs Metabolism: 16, 3
- Valine, leucine, and isoleucine metabolism: 16, 12
- Histidine metabolism: 15, 16
- Threonine and Lysine Metabolism: 13, 19
- Pyruvate metabolism: 12, 17
- Cysteine Metabolism: 12, 26
- Pentose phosphate pathway: 12, 11
- Murein Biosynthesis: 12, 7
- Citric Acid Cycle: 10, 14
- Nitrogen metabolism: 10, 7
- Glycine and Serine Metabolism: 10, 14
- Alanine and Aspartate Metabolism: 8, 10
- Folate Metabolism: 7, 8
- Fatty Acid Metabolism: 7, 5
- Anaplerotic Reactions: 7, 9
- 4 hydroxyphenylacetate catabolism: 6, 3
- Tyrosine metabolism: 6, 5
- Methylglyoxal Metabolism: 6, 8
- Lysine metabolism: 6, 4
- Vitamins and Cofactor Biosynthesis: 5, 2
- Carbohydrates and related molecules: 5, 3
- Fatty acid activation: 5, 2
- Aromatic Compounds Degradation, B Ketoadipate pathway: 4, 2
- Amino Acid Metabolism: 4, 4
- Sulfur metabolism: 4, 4
- Aromatic Compound degradation: 4, 1
- Glutamate metabolism: 4, 10
- NAD Metabolism: 4, 2
- Aromatic Acid Breakdown: 3, 5
- Glycerolipid metabolism: 3, 5
- Membrane Metabolism: 3, 2
- Glyoxylate Metabolism: 3, 2
- Glycine, serine, alanine, and threonine metabolism: 3, 3
- Fatty Acid Degradation: 2, 2
- Alternate Carbon and Nitrogen source, Amines and Polyamines Metabolism: 2, 3
- Nucleotides: 2, 1
- Riboflavin metabolism: 2, 3
- Phosphate and sulfur: 2, 1
- Glucan Metabolism: 2, 1
- Biomass and maintenance functions: 2, 3
- Respiration: 2, 1
- Xylan Metabolism: 2, 1
- Benzoate degradation: 1, 1
- Urea cycle and metabolism of amino groups: 1, 2
- Propanoate metabolism: 1, 1
- IMP Biosynthesis: 1, 2
- Redox Metabolism: 1, 1
- Purine metabolism: 1, 2
- Glycine, serine and threonine metabolism: 1, 2
- Starch and sucrose metabolism: 1, 1
- Cellulose Metabolism: 1, 1
- Other Amino Acid Metabolism: 1, 3
- Other function: 1, 1
- Tetrahydrobiopterin: 1, 0
- Fructose and mannose metabolism: 1, 1
- Methane metabolism: 1, 1
- Iron uptake and metabolism: 1, 3
- Membrane bioenergetics: 1, 1
- Photosynthesis: 1, 0
- Galactose metabolism: 1, 0
- Glyoxylate and dicarboxylate metabolism: 1, 3
- Calvin cycle/Pentose phosphate pathway: 1, 1
- Glutathione metabolism: 1, 2
- Butanoate metabolism: 1, 3
- Central Metabolism: 1, 3
- Laminarine Metabolism: 1, 1
- Nucleotide Metabolism: 1, 1
- Polyprenyl Metabolism: 1, 1
- Inositol phosphate metabolism: 1, 0
- 1 2 Propanediol Catabolism: 1, 1
- Inositol Metabolism: 1, 2
- Wood Ljungadhl Pathway: 1, 0
- Other: 1, 0
- Nitrite metabolism: 1, 1
- Homogentisate Pathway: 1, 1
- Putative Transporters: 1, 1
- Vitamin B6 metabolism: 1, 1
- Alternate Carbon source: 1, 0
- Amino acids and related molecules: 1, 0
- Oxidoreduction of electron transfer metabolites: 1, 1
- SUCC transport: 1, 1
- Cofactor and Prosthetic Group Metabolism: 1, 3
- Nucleotide interconversion: 1, 0
- Thiamine metabolism: 1, 1
- Tryptophan metabolism: 1, 3
- Aminosugar metabolism: 1, 1
- UREA CYCLE: 1, 7
- Transport, ABC system: 1, 5
- Nucleotides and nucleic acids: 1, 2

Biomass reaction Biomass reaction: 0.000215957 10-Formyltetrahydrofolate + 0.497466 L-Alanine + 0.000215957 S-Adenosyl-L-methionine + 0.286451 L-Arginine + 0.233442 L-Asparagine + 0.233442 L-Aspartate + 52.4155 ATP + 0.00504062 Calcium + 0.00504062 Chloride + 0.000557809 Coenzyme A + 9.68419e-05 Co2+ + 0.129292 CTP + 0.000686609 Cu2+ + 0.0886878 L-Cysteine + 0.0253397 DATP + 0.0261638 DCTP + 0.0261638 DGTP + 0.0253397 DTTP + 0.000215957 Flavin adenine dinucleotide oxidized + 0.00650293 Fe2+ + 0.00756142 Fe3+ + 0.254849 L-Glutamine + 0.254849 L-Glutamate + 0.59329 Glycine + 0.208303 GTP + 47.0666 H2O + 0.0917461 L-Histidine + 0.281354 L-Isoleucine + 0.189029 Potassium + 0.436303 L-Leucine + 0.332324 L-Lysine + 0.148832 L-Methionine + 0.00840103 Magnesium + 0.000215957 5,10-Methylenetetrahydrofolate + 0.000669178 Mn2+ + 9.68419e-05 Menaquinol 8 + 0.00177318 Nicotinamide adenine dinucleotide + 0.000432883 Nicotinamide adenine dinucleotide phosphate + 0.179414 L-Phenylalanine + 0.214074 L-Proline + 0.000215957 Pyridoxal 5'-phosphate + 0.000215957 Riboflavin + 0.208977 L-Serine + 0.004201 Sulfate + 0.000215957 5,6,7,8-Tetrahydrofolate + 0.000215957 Thiamine diphosphate + 0.245675 L-Threonine + 0.0550478 L-Tryptophan + 0.133541 L-Tyrosine + 0.0968419 Undecaprenyl-diphospho-N-acetylmuramoyl-(N-acetylglucosamine)-L-ala-D-glu-meso-2,6-diaminopimeloyl-D-ala-D-ala + 0.139553 UTP + 0.409798 L-Valine + 0.000330231 Zinc => 52.2462 ADP + 52.2462 H+ + 52.242 Phosphate + 0.749462 Diphosphate